Biotin biosynthesis in Natronorubrum texcoconense

Class: Cofactor biosynthesis. Proteins placed by automatic annotation (unreviewed entries).

Sub-pathway: biotin from 7,8-diaminononanoate
Step 1 of 2: dethiobiotin synthase (EC 6.3.3.3). Genes: bioD (SAMN04515672_3691, A0A1G9DZA5)
  (7R,8S)-7,8-diammoniononanoate + CO2 + ATP = (4R,5S)-dethiobiotin + ADP + phosphate + 3 H(+) [RHEA:15805]
Step 2 of 2: biotin synthase (EC 2.8.1.6). Genes: bioB (SAMN04515672_3688, A0A1G9DZ47)
  (4R,5S)-dethiobiotin + (sulfur carrier)-SH + 2 reduced [2Fe-2S]-[ferredoxin] + 2 S-adenosyl-L-methionine = (sulfur carrier)-H + biotin + 2 5'-deoxyadenosine + 2 L-methionine + 2 oxidized [2Fe-2S]-[ferredoxin] [RHEA:22060]
